TRNA-queuosine biosynthesis in Enterococcus quebecensis

Class: tRNA modification. Proteins placed by automatic annotation (unreviewed entries).

Member: tRNA-guanosine(34) preQ1 transglycosylase (EC 2.4.2.29). Genes: tgt (BCR23_03120, A0A1E5GWC9)
  7-aminomethyl-7-carbaguanine + guanosine(34) in tRNA = 7-aminomethyl-7-carbaguanosine(34) in tRNA + guanine [RHEA:24104]
Member: S-adenosylmethionine:tRNA ribosyltransferase-isomerase (EC 2.4.99.17). Genes: queA (BCR23_02995, A0A1E5GWA3)
  7-aminomethyl-7-carbaguanosine(34) in tRNA + S-adenosyl-L-methionine = epoxyqueuosine(34) in tRNA + adenine + L-methionine + 2 H(+) [RHEA:32155]
Member: epoxyqueuosine reductase (EC 1.17.99.6). Genes: queH (BCR23_03045, A0A1E5GWB3)
  epoxyqueuosine(34) in tRNA + AH2 = queuosine(34) in tRNA + A + H2O [RHEA:32159]
